KBase model GCF_000011185.1: genome-scale metabolic model of Thermoplasma volcanium GSS1

The model has 721 reactions, 745 metabolites and 323 genes. Metabolites by compartment: cytosol 702, extracellular space 43.
The model file names no subsystems; reactions are grouped by the subsystem or pathway that their identifiers have in BiGG, VMH, KEGG or MetaCyc, so a group may be only a fragment of its pathway.

Subsystems (reactions, genes):
- Reactions with no subsystem: 142, 52
- Exchange and demand reactions: 44, 0
- Transport: 35, 18
- Porphyrin and chlorophyll metabolism: 32, 18
- Purine metabolism: 26, 17
- Pyrimidine metabolism: 24, 16
- Glycerophospholipid metabolism: 23, 3
- Valine, leucine and isoleucine degradation: 19, 15
- Phenylalanine, tyrosine and tryptophan biosynthesis: 18, 16
- Lipopolysaccharide biosynthesis: 18, 1
- Fatty acid elongation: 17, 12
- Glycine, serine and threonine metabolism: 16, 19
- Glycolysis / Gluconeogenesis: 16, 17
- Cysteine and methionine metabolism: 14, 11
- Fatty acid biosynthesis: 13, 2
- Folate biosynthesis: 12, 4
- Arginine and proline metabolism: 12, 8
- Alanine, aspartate and glutamate metabolism: 11, 14
- Ubiquinone and other terpenoid-quinone biosynthesis: 11, 6
- Terpenoid backbone biosynthesis: 10, 4
- Pentose phosphate pathway: 10, 11
- Lipopolysaccharide Biosynthesis / Recycling: 10, 0
- Pantothenate and CoA biosynthesis: 9, 4
- Riboflavin metabolism: 9, 1
- Nicotinate and nicotinamide metabolism: 9, 5
- One carbon pool by folate: 7, 4
- Propanoate metabolism: 7, 8
- Oxidative Phosphorylation: 6, 19
- Citrate cycle (TCA cycle): 6, 5
- Thiamine metabolism: 6, 4
- Fatty Acid Degradation: 6, 13
- Starch and sucrose metabolism: 5, 3
- Streptomycin biosynthesis: 5, 7
- Amino sugar and nucleotide sugar metabolism: 5, 2
- Lysine biosynthesis: 5, 1
- Peptidoglycan biosynthesis: 5, 1
- Cofactor and Prosthetic Group Biosynthesis: 5, 1
- Histidine metabolism: 4, 4
- Inorganic Ion Transport and Metabolism: 4, 3
- Pyruvate metabolism: 4, 4
- Glycerolipid metabolism: 3, 3
- beta-Alanine metabolism: 3, 4
- Lysine degradation: 3, 3
- D-Glutamine and D-glutamate metabolism: 3, 0
- Alternate Carbon Metabolism: 2, 1
- Transport, Inner Membrane: 2, 2
- Valine, leucine and isoleucine biosynthesis: 2, 1
- Fructose and mannose metabolism: 2, 2
- superpathway of chorismate metabolism: 2, 1
- Galactose metabolism: 2, 3
- Citric Acid Cycle: 2, 3
- Glutathione metabolism: 2, 4
- Phenylalanine metabolism: 2, 4
- adenosylcobalamin biosynthesis II (aerobic): 2, 1
- aerobic respiration I (cytochrome c): 2, 5
- Vitamin B6 metabolism: 2, 4
- long-chain fatty acid activation: 2, 1
- Lipid A-core biosynthesis (E. coli K-12): 2, 0
- Biosynthesis of siderophore group nonribosomal peptides: 1, 1
- Benzoate degradation: 1, 2
- (aminomethyl)phosphonate degradation: 1, 1
- Tyrosine metabolism: 1, 1
- Cysteine Metabolism: 1, 1
- Transport, Vacuolar: 1, 0
- Purine and Pyrimidine Biosynthesis: 1, 2
- Methane metabolism: 1, 1
- Cyanoamino acid metabolism: 1, 1
- Peptidoglycan Metabolism: 1, 1
- Synthesis and degradation of ketone bodies: 1, 1
- Lipoic acid metabolism: 1, 1
- superoxide radicals degradation: 1, 1
- Oxidoreduction of electron transfer metabolites: 1, 11
- Butanoate metabolism: 1, 1
- Glyoxylate and dicarboxylate metabolism: 1, 2
- Carbon fixation in photosynthetic organisms: 1, 2
- Methionine and cysteine metabolism: 1, 2
- Valine, leucine, and isoleucine metabolism: 1, 4
- Central Metabolism: 1, 4
- Carbon fixation pathways in prokaryotes: 1, 3
- Pentose and glucuronate interconversions: 1, 1
- trehalose biosynthesis I: 1, 1
- arsenic detoxification (mammals): 1, 1
- superpathway of histidine, purine, and pyrimidine biosynthesis: 1, 2
- beta-alanine biosynthesis II: 1, 1
- Fatty acid activation: 1, 1
- D-Alanine metabolism: 1, 0
- Fatty acid synthesis: 1, 0
- Transport, extracellular: 1, 0
- superpathway of (Kdo)2-lipid A biosynthesis: 1, 0
- heptadecane biosynthesis: 1, 0
- Threonine and Lysine Metabolism: 1, 0
- superpathway of phospholipid biosynthesis I (bacteria): 1, 0
- Teichoic acid biosynthesis: 1, 0
- L-lysine biosynthesis I: 1, 0
- Nucleotide Metabolism: 1, 0
- Fatty Acid Metabolism: 1, 0
- 1,3-propanediol biosynthesis (engineered): 1, 0
- Toluene degradation: 1, 0
- Sulfur metabolism: 1, 0

Biomass reaction GramNegativeBiomass auto biomass: 35.5403 H2O + 40.1102 ATP + 0.00309647 NAD + 0.00309647 NADP + 0.00309647 CoA + 0.00309647 FAD + 0.00309647 Pyridoxal phosphate + 0.00309647 S-Adenosyl-L-methionine + 0.219088 L-Glutamate + 0.00309647 Heme + 0.00309647 Mn2+ + 0.50987 Glycine + 0.00309647 Zn2+ + 0.427934 L-Alanine + 0.135407 GTP + 0.285438 L-Lysine + 0.200831 L-Aspartate + 0.00309647 GSH + 0.00309647 Sulfate + 0.246697 L-Arginine + 0.0841036 CTP + 0.219088 L-Glutamine + 0.179456 L-Serine + 0.00309647 TPP + 0.00309647 Cu2+ + 0.127801 L-Methionine + 0.0908319 UTP + 0.00309647 Ca2+ + 0.0472019 L-Tryptophan + 0.154519 L-Phenylalanine + 0.120677 L-Tyrosine + 0.0761465 L-Cysteine + 0.00309647 Tetrahydrofolate + 0.00309647 Cl- + 0.375389 L-Leucine + 0.0192589 dATP + 0.00309647 Putrescine + 0.0792636 L-Histidine + 0.184355 L-Proline + 0.200831 L-Asparagine + 0.00309647 Co2+ + 0.352233 L-Valine + 0.211073 L-Threonine + 0.00309647 Calomide + 0.00309647 10-Formyltetrahydrofolate + 0.00309647 K+ + 0.00309647 Riboflavin + 0.0127858 dGTP + 0.00309647 Mg + 0.00309647 Spermidine + 0.241799 L-Isoleucine + 0.00309647 5-Methyltetrahydrofolate + 0.0127858 dCTP + 0.0192589 TTP + 0.00309647 Siroheme + 0.0250106 Bactoprenyl diphosphate + 0.00309647 Fe2+ + 0.00309647 fe3 + 0.00309647 ACP + 0.00309647 2-Demethylmenaquinone 8 + 0.0250106 core oligosaccharide lipid A + 0.00309647 Menaquinone 8 + 0.010648 phosphatidylethanolamine dioctadecanoyl + 0.010648 Phosphatidylglycerol dioctadecanoyl + 0.00309647 Ubiquinone-8 + 0.0250106 Peptidoglycan polymer (n subunits) + 0.010648 Diisoheptadecanoylphosphatidylethanolamine + 0.010648 Dianteisoheptadecanoylphosphatidylethanolamine + 0.010648 Diisoheptadecanoylphosphatidylglycerol + 0.010648 Dianteisoheptadecanoylphosphatidylglycerol + 0.010648 Stearoylcardiolipin (B. subtilis) + 0.010648 Isoheptadecanoylcardiolipin (B. subtilis) + 0.010648 Anteisoheptadecanoylcardiolipin (B. subtilis) + Protein biosynthesis + DNA replication + RNA transcription => 40 ADP + 39.9969 Phosphate + 0.484607 PPi + 40 H+ + 0.00309647 Dimethylbenzimidazole + 0.00309647 Cobinamide + Biomass + 0.00309647 apo-ACP + 0.0250106 Peptidoglycan polymer (n-1 subunits)